MapMan bin: External stimuli response > toxic compounds
Species: Zostera marina
Database: MapMan bin assignment (PLAZA 5.0)
Identifier: 26.7
Parent bin: External stimuli response
Child terms with annotated genes: External stimuli response > toxic compounds > heavy metal (5); External stimuli response > toxic compounds > arsenic (12)

External stimuli response > toxic compounds > heavy metal (5):
- Zosma06g14870
- Zosma04g25730
- Zosma808g00010
- Zosma04g16570
- Zosma06g25050

External stimuli response > toxic compounds > arsenic (12):
Zosma03g10560, Zosma02g06480, Zosma15g00190, Zosma05g13130, Zosma05g29420, Zosma03g34800, Zosma256g00010, Zosma03g10600, Zosma01g20010, Zosma01g24400, Zosma06g25620, Zosma837g00010
